One subsystem of Path2Models BMID000000141104, a genome-scale metabolic model of Sorghum bicolor: 6 reactions and 21 genes.
The model assigns no subsystems; reactions are grouped by the KEGG pathway of their KEGG reaction, so a group may be only a fragment of its pathway. Arrows are two-way because the pipeline did not curate directions.

reaction | equation | compartment | EC | gene rule | PMID
L-glutamate:NAD+ oxidoreductase (deaminating) | H2O + NAD(+) + L-glutamate ⇌ H(+) + NADH(2-) + NH4(+) + 2-oxoglutarate | intracellular | 1.4.1.2, 1.4.1.3, 1.4.1.4 | SORBI_06g024150 or SORBI_03g025320 or SORBI_03g031310 or SORBI_09g027910 | -
L-Alanine:NAD+ oxidoreductase (deaminating) | H2O + L-alanine zwitterion + NAD(+) ⇌ H(+) + NADH(2-) + NH4(+) + pyruvate | intracellular | 1.4.1.1 | SORBI_01g023740 or SORBI_01g035960 or SORBI_01g045680 or SORBI_02g039340 or SORBI_07g028080 or SORBI_09g023310 | -
3-Sulfo-L-alanine carboxy-lyase (taurine-forming) | H(+) + L-cysteate(1-) ⇌ CO(2) + taurine | intracellular | 4.1.1.-, 4.1.1.15, 4.1.1.29 | SORBI_01g009880 or SORBI_01g041700 or SORBI_06g018050 or SORBI_06g018130 | -
3-Sulfino-L-alanine carboxy-lyase | H(+) + 3-sulfino-L-alanine ⇌ CO(2) + hypotaurine zwitterion | intracellular | 4.1.1.15, 4.1.1.29 | SORBI_01g009880 or SORBI_01g041700 or SORBI_06g018050 or SORBI_06g018130 | -
Cysteamine:oxygen oxidoreductase | H(+) + hypotaurine zwitterion ⇌ cysteaminium + dioxygen | intracellular | 1.13.11.19 | SORBI_01g013030 or SORBI_03g003375 or SORBI_06g032140 or SORBI_07g029100 or SORBI_08g022140 | -
(5-L-glutamyl)-peptide:taurine 5-glutamyltransferase | taurine + (5-L-Glutamyl)-peptide ⇌ a peptide + 5-Glutamyl-taurine | intracellular | 2.3.2.2 | SORBI_03g006000 or SORBI_06g018740 | -

Genes: SORBI_06g024150, SORBI_03g025320, SORBI_03g031310, SORBI_09g027910, SORBI_01g009880, SORBI_01g041700, SORBI_06g018050, SORBI_06g018130, SORBI_01g013030, SORBI_03g003375, SORBI_06g032140, SORBI_07g029100, SORBI_08g022140, SORBI_03g006000, SORBI_06g018740, SORBI_01g023740, SORBI_01g035960, SORBI_01g045680, SORBI_02g039340, SORBI_07g028080, SORBI_09g023310

Subsystem: Taurine and hypotaurine metabolism